Bacterial chemotaxis - Billgrantia diversa
KEGG pathway hamc02030
Organism: Billgrantia diversa (Prokaryotes > Bacteria > other Gammaproteobacteria > Billgrantia)
Derived from the reference map by orthology, which does not show that the pathway is active here.
Class: Cellular Processes > Cell motility

Chemotaxis is the process by which cells sense chemical gradients in their environment and then move towards more favorable conditions. In chemotaxis, events at the receptors control autophosphorylation of the CheA histidine kinase, and the phosphohistidine is the substrate for the response regulator CheY, which catalyzes the transfer of the phosphoryl group to a conserved aspartate. The resulting CheY-P can interact with the switch mechanism in the motor. This interaction causes a change in behavior, such as in direction or speed of rotation of flagella.

Interactions and regulation (reference wiring, genes placed by orthology):
Key: -> activation, -| inhibition, => induced expression, =| repressed expression, --- binding, -+- dissociation, ..> indirect effect, -/- lost interaction, ... state change.
HNO52_12150 [cheA] -> cheY; HNO52_12120 [cheB]/HNO52_11975 [cheBR] (phosphorylation)
HNO52_12120 [cheB]/HNO52_11975 [cheBR] -> HNO52_01820 [mcp] group (HNO52_01820 [mcp], HNO52_04070 [mcp], HNO52_10085 [mcp], HNO52_12010 [mcp], HNO52_12290 [mcp], HNO52_13500 [mcp], HNO52_15830 [mcp], HNO52_20055 [mcp], HNO52_08460 [tsr], HNO52_12115 [tsr], HNO52_12140 [tsr], HNO52_07570 [tar]); HNO52_12130 [aer]/HNO52_12135 [aer]/HNO52_15500 [aer] (demethylation, inhibition)
HNO52_12130 [aer]/HNO52_12135 [aer]/HNO52_15500 [aer] -> the complex of HNO52_12145 [cheW] + HNO52_12150 [cheA]
HNO52_01820 [mcp] group -> the complex of HNO52_12145 [cheW] + HNO52_12150 [cheA]
cheY ..> the complex of fliM + fliG
the complex of fliM + fliG ..> the complex of motA/HNO52_12060 [motA] + motB/HNO52_12055 [motB]/HNO52_12295 [motB]
HNO52_12125 [cheR]/HNO52_11975 [cheBR] -> HNO52_01820 [mcp] group; HNO52_12130 [aer]/HNO52_12135 [aer]/HNO52_15500 [aer] (methylation, inhibition)
cheZ -| cheY (dephosphorylation)
Maltose -> malE
malE -> HNO52_07570 [tar]
HNO52_07570 [tar] -> the complex of HNO52_12145 [cheW] + HNO52_12150 [cheA]
D-Ribose -> HNO52_19115 [rbsB]
Serine -> HNO52_08460 [tsr]/HNO52_12115 [tsr]/HNO52_12140 [tsr]
HNO52_08460 [tsr]/HNO52_12115 [tsr]/HNO52_12140 [tsr] -> the complex of HNO52_12145 [cheW] + HNO52_12150 [cheA]
L-Aspartate -> HNO52_07570 [tar]

Genes:
HNO52_01820: HAMP domain-containing protein [K03406]
HNO52_04070: HAMP domain-containing protein [K03406]
HNO52_10085: methyl-accepting chemotaxis protein [K03406]
HNO52_12010: HAMP domain-containing protein [K03406]
HNO52_12290: HAMP domain-containing protein [K03406]
HNO52_13500: methyl-accepting chemotaxis protein [K03406]
HNO52_15830: HAMP domain-containing protein [K03406]
HNO52_20055: HAMP domain-containing protein [K03406]
HNO52_08460: HAMP domain-containing protein [K05874]
HNO52_12115: HAMP domain-containing protein [K05874]
HNO52_12140: HAMP domain-containing protein [K05874]
HNO52_07570: HAMP domain-containing protein [K05875]
HNO52_12130: PAS domain-containing protein [K03776]
HNO52_12135: PAS domain-containing protein [K03776]
HNO52_15500: PAS domain-containing protein [K03776]
malE (HNO52_17250): (GenBank) maltose/maltodextrin ABC transporter substrate-binding protein MalE [K10108]
HNO52_19115: sugar ABC transporter substrate-binding protein [K10439]
HNO52_12150: chemotaxis protein CheA [K03407; EC 2.7.13.3]
HNO52_12145: chemotaxis protein CheW [K03408]
cheY (HNO52_12110): (GenBank) chemotaxis protein CheY [K03413]
cheZ (HNO52_12105): (GenBank) protein phosphatase CheZ [K03414]
HNO52_12120: chemotaxis response regulator protein-glutamate methylesterase [K03412; EC 3.1.1.61, 3.5.1.44]
HNO52_11975: PAS domain S-box protein [K13924; EC 2.1.1.80, 3.1.1.61]
HNO52_12125: chemotaxis protein CheR [K00575; EC 2.1.1.80]
fliG (HNO52_12320): (GenBank) flagellar motor switch protein FliG [K02410]
fliM (HNO52_12350): (GenBank) flagellar motor switch protein FliM [K02416]
HNO52_12060: chemotaxis protein MotA [K02556]
motA (HNO52_12160): (GenBank) flagellar motor stator protein MotA [K02556]
HNO52_12055: OmpA family protein [K02557]
motB (HNO52_12155): (GenBank) flagellar motor protein MotB [K02557]
HNO52_12295: OmpA family protein [K02557]
